One subsystem of EMBL GEMs Stenotrophomonas nitritireducens 2001, a genome-scale metabolic model of Stenotrophomonas nitritireducens 2001: 6 reactions and 4 genes.
The model file names no subsystems; reactions are grouped by the subsystem or pathway that their identifiers have in BiGG, VMH, KEGG or MetaCyc, so a group may be only a fragment of its pathway.

reaction | equation | compartment | EC | gene rule | PMID
Acetyl CoA C acyltransferase  decanoyl CoA | Acetyl-CoA + Decanoyl CoA <-> 3-Oxododecanoyl-CoA + CoA | cytosol | 2.3.1.16 | WP_062167935.1 | -
Acetyl CoA C acyltransferase  dodecanoyl CoA | Acetyl-CoA + Dodecanoyl CoA n C120CoA <-> 3-Oxotetradecanoyl-CoA + CoA | cytosol | - | WP_062167935.1 | -
Acyl CoA dehydrogenase  2 methylbutnoyl CoA | O2 + 2 2-Methylbutanoyl-CoA -> 2 H2O + 2 Trans-2-Methylbut-2-enoyl-CoA | cytosol | 1.3.99.2 | WP_062166148.1 or WP_082746525.1 | -
Acyl CoA dehydrogenase  decanoyl CoA | NAD+ + Decanoyl CoA <-> Trans-Dec-2-enoyl-CoA + H+ + NADH | cytosol | 1.1.1, 1.3.99.3 | WP_062166148.1 | -
Acyl CoA dehydrogenase  dodecanoyl CoA | NAD+ + Dodecanoyl CoA n C120CoA <-> H+ + NADH + Trans Dodec 2 enoyl CoA | cytosol | - | WP_062166148.1 | -
3 hydroxyacyl CoA dehydrogenase | NAD+ + 3-Hydroxy-2-methylpropanoate -> H+ + NADH + S Methylmalonate semialdehyde | cytosol | - | WP_062167933.1 | -

Genes: WP_062167935.1, WP_062166148.1, WP_082746525.1, WP_062167933.1

Subsystem: Lipids